Vitamin B6 metabolism - Bordetella parapertussis 12822
KEGG pathway bpa00750
Organism: Bordetella parapertussis 12822 (Prokaryotes > Bacteria > Betaproteobacteria > Bordetella)
Projected from a reference pathway through KEGG orthologs, so not all of it need apply to this organism.
Class: Metabolism > Metabolism of cofactors and vitamins

[Pyridoxal phosphate biosynthesis, erythrose-4P => pyridoxal-P (module M00124, partly present)]
Step 1: D-Erythrose 4-phosphate <=> 4-Phospho-D-erythronate. Reaction R01825. No gene is listed for this step.
Step 2: 4-Phospho-D-erythronate <=> 2-Oxo-3-hydroxy-4-phosphobutanoate. Reaction R04210. No gene is listed for this step.
Step 3: 2-Oxo-3-hydroxy-4-phosphobutanoate <=> O-Phospho-4-hydroxy-L-threonine. O-Phospho-4-hydroxy-L-threonine + 2-Oxoglutarate <=> 2-Oxo-3-hydroxy-4-phosphobutanoate + L-Glutamate (R05085, EC 2.6.1.52). Catalysed by phosphoserine aminotransferase: serC (BPP3133).
Step 4: O-Phospho-4-hydroxy-L-threonine => 2-Amino-3-oxo-4-phosphonooxybutyrate. O-Phospho-4-hydroxy-L-threonine + NAD+ <=> 2-Amino-3-oxo-4-phosphonooxybutyrate + NADH + H+ (R05681, EC 1.1.1.262). Catalysed by 4-hydroxythreonine-4-phosphate dehydrogenase: BPP2474.
Step 5: 2-Amino-3-oxo-4-phosphonooxybutyrate => 3-Amino-2-oxopropyl phosphate. 2-Amino-3-oxo-4-phosphonooxybutyrate <=> 3-Amino-2-oxopropyl phosphate + CO2 (R07406, EC 1.1.1.262). Catalysed by 4-hydroxythreonine-4-phosphate dehydrogenase: BPP2474.
Step 6: 3-Amino-2-oxopropyl phosphate => Pyridoxine phosphate. 3-Amino-2-oxopropyl phosphate + 1-Deoxy-D-xylulose 5-phosphate <=> Pyridoxine phosphate + Orthophosphate + 2 H2O (R05838, EC 2.6.99.2). Catalysed by pyridoxine 5-phosphate synthase: pdxJ (BPP1762).
Step 7: Pyridoxine phosphate => Pyridoxal phosphate. Pyridoxine phosphate + Oxygen <=> Hydrogen peroxide + Pyridoxal phosphate (R00278, EC 1.4.3.5). Catalysed by pyridoxamine 5'-phosphate oxidase: pdxH (BPP3607).

[Further reactions]
* O-Phospho-4-hydroxy-L-threonine => 4-Hydroxy-L-threonine. O-Phospho-4-hydroxy-L-threonine + H2O <=> 4-Hydroxy-L-threonine + Orthophosphate (R05086, EC 4.2.3.1). Catalysed by threonine synthase: thrC (BPP2480), BPP3291.
* Pyridoxal => Pyridoxal phosphate. ATP + Pyridoxal <=> ADP + Pyridoxal phosphate (R00174, EC 2.7.1.35). Catalysed by pyridoxine kinase: pdxK (BPP2900).
* Pyridoxine <=> Pyridoxal. Pyridoxine + Oxygen <=> Pyridoxal + Hydrogen peroxide (R01711, EC 1.4.3.5). Catalysed by pyridoxamine 5'-phosphate oxidase: pdxH.
* Pyridoxine => Pyridoxine phosphate. ATP + Pyridoxine <=> ADP + Pyridoxine phosphate (R01909, EC 2.7.1.35). Catalysed by pyridoxine kinase: pdxK.
* Pyridoxamine phosphate => Pyridoxal phosphate. Pyridoxamine phosphate + H2O + Oxygen <=> Pyridoxal phosphate + Ammonia + Hydrogen peroxide (R00277, EC 1.4.3.5). Catalysed by pyridoxamine 5'-phosphate oxidase: pdxH.
* Pyridoxamine <=> Pyridoxal. Pyridoxamine + H2O + Oxygen <=> Pyridoxal + Ammonia + Hydrogen peroxide (R01710, EC 1.4.3.5). Catalysed by pyridoxamine 5'-phosphate oxidase: pdxH.
* Pyridoxamine => Pyridoxamine phosphate. ATP + Pyridoxamine <=> ADP + Pyridoxamine phosphate (R02493, EC 2.7.1.35). Catalysed by pyridoxine kinase: pdxK.
